# DLA-DRA
Organism: Canis lupus familiaris

Receptors in cell-cell communication lists:
CD4 (T-cell surface glycoprotein CD4): listed by ConnectomeDB2025; inferred from the human pair; PMID 11535811